Pathway: D-Amino acid metabolism - Gleimia europaea
KEGG pathway geu00470
Organism: Gleimia europaea (Prokaryotes > Bacteria > Actinomycetota > Gleimia)
The steps and any description are KEGG's general ones. This genome's genes are matched to them by orthology.
Class: Metabolism > Metabolism of other amino acids

## Reactions
* L-Alanine <=> D-Alanine (R00401, EC 5.1.1.1). Catalysed by alanine racemase: alr (CJ185_007385).
* D-Alanine => D-Alanyl-D-alanine. ATP + 2 D-Alanine <=> ADP + Orthophosphate + D-Alanyl-D-alanine (R01150, EC 6.3.2.4). Catalysed by D-alanine-D-alanine ligase: CJ185_002720, CJ185_009475.
* D-Glutamine => D-Glutamate. D-Glutamine + H2O <=> D-Glutamate + Ammonia (R01579, EC 3.5.1.2). Catalysed by phosphoribosylformylglycinamidine synthase subunit PurQ / glutaminase: purQ (CJ185_001035).
* D-Glutamate => UDP-N-acetylmuramoyl-L-alanyl-D-glutamate. ATP + UDP-N-acetylmuramoyl-L-alanine + D-Glutamate <=> ADP + Orthophosphate + UDP-N-acetylmuramoyl-L-alanyl-D-glutamate (R02783, EC 6.3.2.9). Catalysed by UDP-N-acetylmuramoylalanine--D-glutamate ligase: murD (CJ185_003580).
* L-Glutamate <=> D-Glutamate (R00260, EC 5.1.1.3). Catalysed by glutamate racemase: murI (CJ185_002310).
* meso-2,6-Diaminoheptanedioate => L-Lysine. meso-2,6-Diaminoheptanedioate <=> L-Lysine + CO2 (R00451, EC 4.1.1.20). Catalysed by diaminopimelate decarboxylase: lysA (CJ185_006335).
